Fatty acid beta-oxidation in Actinomadura verrucosospora

Class: Lipid metabolism. Proteins placed by automatic annotation (unreviewed entries).

Member: 3-hydroxyacyl-CoA dehydrogenase (EC 1.1.1.35). Genes: ACTIVE_2486 (A0A7D4AKP4)
  a (3S)-3-hydroxyacyl-CoA + NAD(+) = a 3-oxoacyl-CoA + NADH + H(+) [RHEA:22432]
Other members. Genes: ACTIVE_8664 (A0A7D3W636)
